MapMan bin: Protein translocation > chloroplast > thylakoid membrane SRP insertion system > SRP43-SRP54 transit complex > component cpSRP43
Species: Trochodendron aralioides
Database: MapMan bin assignment (PLAZA 5.0)
Identifier: 23.1.7.3.1
Parent bin: Protein translocation > chloroplast > thylakoid membrane SRP insertion system > SRP43-SRP54 transit complex

Genes assigned to this bin (2):
- TAR381G0286
- TAR625G1003
